AGORA2 Proteus mirabilis AOUC 001: Aminosugar metabolism
Organism: Proteus mirabilis AOUC 001
13 reactions and 12 genes.
Reactions are grouped by the subsystem they have in other AGORA2 strains.

reaction | equation | compartment | EC | gene rule | PMID
ACNML: N-Acetylneuraminate lyase | N-acetylneuraminate => N-acetyl-D-mannosamine + Pyruvate | cytoplasm | 4.1.3.3 | Proteus_mirabilis_AOUC_001__.RAST.CDS.129 | -
AMANK: N-Acetyl-D-Mannosamine Kinase | N-acetyl-D-mannosamine + ATP => N-acetyl-D-mannosamine 6-phosphate(2-) + ADP + proton | cytoplasm | 2.7.1.60 | Proteus_mirabilis_AOUC_001__.RAST.CDS.125 | -
AMANAPEr: N-acetylmannosamine 6-phosphate epimerase | N-acetyl-D-mannosamine 6-phosphate(2-) <=> N-acetyl-D-glucosamine 6-phosphate(2-) | cytoplasm | 5.1.3.9 | Proteus_mirabilis_AOUC_001__.RAST.CDS.124 | -
AGDC: N-Acetylglucosamine-6-Phosphate Deacetylase | N-acetyl-D-glucosamine 6-phosphate(2-) + Water => Acetate + D-Glucosamine 6-phosphate | cytoplasm | 3.5.1.25 | Proteus_mirabilis_AOUC_001__.RAST.CDS.2799 | -
G6PDA: Glucosamine-6-Phosphate Deaminase | D-Glucosamine 6-phosphate + Water => D-Fructose 6-phosphate + Ammonium | cytoplasm | 3.5.99.6 | Proteus_mirabilis_AOUC_001__.RAST.CDS.2798 | -
GF6PTA: Glutamine-Fructose-6-Phosphate Transaminase | D-Fructose 6-phosphate + L-glutamine => D-Glucosamine 6-phosphate + L-glutamate | cytoplasm | 2.6.1.16 | Proteus_mirabilis_AOUC_001__.RAST.CDS.3980 | -
UAG2EMA: UDP-N-acetyl-D-glucosamine 2-epimerase (Hydrolysis) | Water + UDP-N-acetyl-alpha-D-glucosamine(2-) <=> N-acetyl-D-mannosamine + proton + UDP | cytoplasm | 3.2.1.183, 5.1.3.14, 5.1.3.7 | Proteus_mirabilis_AOUC_001__.RAST.CDS.3715 | -
UAGDP: UDP-N-Acetylglucosamine Diphosphorylase | N-Acetyl-D-glucosamine 1-phosphate + proton + UTP => Diphosphate + UDP-N-acetyl-alpha-D-glucosamine(2-) | cytoplasm | 2.7.7.23 | Proteus_mirabilis_AOUC_001__.RAST.CDS.3981 and Proteus_mirabilis_AOUC_001__.RAST.CDS.3981 | -
UAG2E: UDP-N-acetylglucosamine 2-epimerase | UDP-N-acetyl-alpha-D-glucosamine(2-) <=> UDP-N-acetyl-D-mannosamine | cytoplasm | 5.1.3.14 | Proteus_mirabilis_AOUC_001__.RAST.CDS.3715 | -
UACMAMO: UDP-N-acetyl-D-mannosamine oxidoreductase | Water + 2 Nicotinamide adenine dinucleotide + UDP-N-acetyl-D-mannosamine => 3 proton + 2 Nicotinamide adenine dinucleotide - reduced + UDP-N-acetyl-D-mannosaminouronate | cytoplasm | 1.1.1.336 | Proteus_mirabilis_AOUC_001__.RAST.CDS.3714 | -
UAG4E: UDP-N-Acetylglucosamine 4-Epimerase | UDP-N-acetyl-alpha-D-glucosamine(2-) <=> UDP-N-acetyl-D-galactosamine(2-) | cytoplasm | 5.1.3.7 | Proteus_mirabilis_AOUC_001__.RAST.CDS.1018 | -
UAGAAT: UDP-N-acetylglucosamine acyltransferase | (R)-3-Hydroxytetradecanoyl-[acyl-carrier protein] + UDP-N-acetyl-alpha-D-glucosamine(2-) <=> acyl carrier protein + UDP-3-O-(3-hydroxytetradecanoyl)-N-acetylglucosamine | cytoplasm | 2.3.1.129 | Proteus_mirabilis_AOUC_001__.RAST.CDS.689 | -
UAGCVT_r: UDP-N-acetylglucosamine 1-carboxyvinyltransferase (EC 2.5.1.7) | Phosphoenolpyruvate + UDP-N-acetyl-alpha-D-glucosamine(2-) <=> hydrogenphosphate + UDP-N-acetyl-3-O-(1-carboxyvinyl)-D-glucosamine | cytoplasm | 2.5.1.7 | Proteus_mirabilis_AOUC_001__.RAST.CDS.3400 | -